Organism: Spirodela polyrhiza
Source: MapMan bin assignment (PLAZA 5.0)

Genes assigned to this bin (1):
- Spipo20G0036500

MapMan bin: Cell cycle organisation > germline development > gamete fusion > gamete fusion factor (DMP8-9)
Identifier: 13.7.2.2
Parent bin: Cell cycle organisation > germline development > gamete fusion
